Vitamin B6 Metabolism in Aspergillus oryzae
Subsystem of pAo_NRRL_3483 (panAsp-GEM), a genome-scale metabolic model of Aspergillus oryzae. It holds 10 reactions and 4 genes.

- D-ribulose 5-phosphate + D-glyceraldehyde 3-phosphate -> pyridoxal 5'-phosphate + phosphate in the cytoplasm. Pyridoxal 5-phosphate synthase (EC 4.-.-.-), encoded by cluster_13209.
- ATP + pyridoxine -> ADP + pyridoxine 5'-phosphate in the cytoplasm. Pyridoxal kinase (EC 2.7.1.35), encoded by cluster_11510.
- oxygen + pyridoxine 5'-phosphate -> hydrogen peroxide + pyridoxal 5'-phosphate in the cytoplasm. Pyridoxamine phosphate oxidase (EC 1.4.3.5), encoded by cluster_15257 or cluster_648.
- oxygen + pyridoxine -> hydrogen peroxide + pyridoxal in the cytoplasm. Pyridoxamine phosphate oxidase (EC 1.4.3.5), encoded by cluster_648.
- ATP + pyridoxal -> ADP + pyridoxal 5'-phosphate in the cytoplasm. Pyridoxal kinase (EC 2.7.1.35), encoded by cluster_11510.
- H2O + oxygen + pyridoxamine <-> hydrogen peroxide + NH3 + pyridoxal in the cytoplasm. Pyridoxamine phosphate oxidase (EC 1.4.3.5), encoded by cluster_648.
- H2O + NH3 + oxygen + pyridoxal <-> hydrogen peroxide + pyridoxamine in the cytoplasm. Pyridoxamine phosphate oxidase (EC 1.4.3.5), encoded by cluster_15257.
- ATP + pyridoxamine -> ADP + pyridoxamine 5'-phosphate in the cytoplasm. Pyridoxal kinase (EC 2.7.1.35), encoded by cluster_11510.
- H2O + oxygen + pyridoxamine 5'-phosphate -> hydrogen peroxide + NH3 + pyridoxal 5'-phosphate in the cytoplasm. Pyridoxamine phosphate oxidase (EC 1.4.3.5), encoded by cluster_15257 or cluster_648.
- hydrogen peroxide + pyridoxine -> H2O + oxygen + pyridoxal in the cytoplasm. Pyridoxamine phosphate oxidase (EC 1.4.3.5), encoded by cluster_15257.